L-cysteine biosynthesis in Streptomyces buecherae

Class: Amino-acid biosynthesis. Proteins placed by automatic annotation (unreviewed entries).

Sub-pathway: L-cysteine from L-homocysteine and L-serine
Step 1 of 2: cystathionine beta-synthase (EC 4.2.1.22). Genes: HUT08_12780 (A0A7H8N716)
  L-homocysteine + L-serine = L,L-cystathionine + H2O [RHEA:10112]
